Target: Coch
Organism: Mus musculus (translated from human by orthology)
Identifier: Q62507
Protein name: Cochlin

Regulation collected from pathway and interaction resources:
1. Myc (Myc proto-oncogene protein) activates Coch [SPIKE; PMID 17093053]
2. Binding partners, no direction known: Col1a1 [DOMINO, SPIKE; PMID 19013156]; Col2a1 [DOMINO, SPIKE; PMID 19013156]; Col4a1 [DOMINO, SPIKE; PMID 19013156]